Organism: Cucumis sativus
Source: MapMan bin assignment (MapMan store resource 536)

T3-class gamma-glutamyl transpeptidase (2):
csav3_2g001680, csav3_6g045790

MapMan bin: Protein homeostasis > proteolysis > threonine-type peptidase activities
Identifier: 19.4.4
Parent bin: Protein homeostasis > proteolysis
Child terms with annotated genes: Protein homeostasis > proteolysis > threonine-type peptidase activities > T3-class gamma-glutamyl transpeptidase (GGT) (2)
